Organism: Flagellimonas meridianipacifica. Proteins placed by automatic annotation (unreviewed entries).

Other members. Genes: CLV81_0941 (A0A2T0MH87), CLV81_1585 (A0A2T0MJ44)

Pathway: UDP-alpha-D-xylose biosynthesis (nucleotide-sugar biosynthesis) in Flagellimonas meridianipacifica.
